Sec pathway in Variovorax paradoxus B4

Genome GCF_000463015.1 (Betaproteobacteria); 8 of 9 orthologous groups present.

- SecA, Preprotein translocase subunit SecA (COG0653): VAPA_RS21695 (WP_021008909.1, 932 aa)
- SecB, Preprotein translocase subunit SecB (COG1952): VAPA_RS21020 (WP_015866874.1, 154 aa)
- SecE, Preprotein translocase subunit SecE (COG0690): VAPA_RS03650 (WP_012745745.1, 127 aa)
- SecG, Protein translocase subunit SecG (COG1314): VAPA_RS17855 (WP_021008164.1, 137 aa)
- SecY, Preprotein translocase subunit SecY (COG0201): VAPA_RS25755 (WP_021012925.1, 437 aa)
- Srp, Signal recognition particle GTPase Srp/Ffh (COG0541): VAPA_RS05015 (WP_021005679.1, 462 aa)
- FtsY, Signal recognition particle GTPase FtsY (COG0552): VAPA_RS22425 (WP_080666824.1, 412 aa)
- YidC, Membrane protein insertase Oxa1/YidC/SpoIIIJ (COG0706): VAPA_RS27060 (WP_021013181.1, 563 aa)
Not found in this genome: Oxa1 (COG1422)
